# Coenzyme metabolism > coenzyme A biosynthesis > pantothenate biosynthesis

Organism: Glycine max
Source: MapMan bin assignment (MapMan store resource 533)

Coenzyme metabolism > coenzyme A biosynthesis > pantothenate biosynthesis > ketopantoate hydroxymethyltransferase (PanB) (3):
- glyma.18g238300
- LOC100808841 (3-methyl-2-oxobutanoate hydroxymethyltransferase 2, mitochondrial)
- LOC100820119 (3-methyl-2-oxobutanoate hydroxymethyltransferase 1, mitochondrial)

Coenzyme metabolism > coenzyme A biosynthesis > pantothenate biosynthesis > pantoate:beta-alanine ligase (PanC) (1):
LOC100500425

Identifier: 7.4.1
Parent bin: Coenzyme metabolism > coenzyme A biosynthesis
Child terms with annotated genes: Coenzyme metabolism > coenzyme A biosynthesis > pantothenate biosynthesis > ketopantoate hydroxymethyltransferase (PanB) (3); Coenzyme metabolism > coenzyme A biosynthesis > pantothenate biosynthesis > pantoate:beta-alanine ligase (PanC) (1)
